Organism: Beta vulgaris subsp. vulgaris
Source: MapMan bin assignment (MapMan store resource 534)

Genes assigned to this bin (1):
- bv9_202690_cqos

MapMan bin: Cytoskeleton organisation > actin and tubulin folding > Prefoldin co-chaperone complex > component PFD5
Identifier: 20.3.2.5
Parent bin: Cytoskeleton organisation > actin and tubulin folding > Prefoldin co-chaperone complex
